Menaquinone biosynthesis in Photobacterium chitinilyticum

Class: Quinol/quinone metabolism. Proteins placed by automatic annotation (unreviewed entries).

Sub-pathway: menaquinol from 1,4-dihydroxy-2-naphthoate
Step 1 of 2: 1,4-dihydroxy-2-naphthoate polyprenyltransferase (EC 2.5.1.74). Genes: menA (EDI28_17400, A0A3S3QNE7)
  an all-trans-polyprenyl diphosphate + 1,4-dihydroxy-2-naphthoate + H(+) = a 2-demethylmenaquinol + CO2 + diphosphate [RHEA:26478]
Step 2 of 2: demethylmenaquinone methyltransferase (EC 2.1.1.163); 2-methoxy-6-polyprenyl-1,4-benzoquinol methylase (EC 2.1.1.201). Genes: ubiE (EDI28_21410, A0A444JKI2)
  a 2-demethylmenaquinol + S-adenosyl-L-methionine = a menaquinol + S-adenosyl-L-homocysteine + H(+) [RHEA:42640]
  a 2-methoxy-6-(all-trans-polyprenyl)benzene-1,4-diol + S-adenosyl-L-methionine = a 5-methoxy-2-methyl-3-(all-trans-polyprenyl)benzene-1,4-diol + S-adenosyl-L-homocysteine + H(+) [RHEA:28286]

Not placed at a step:
Member: o-succinylbenzoate synthase (EC 4.2.1.113). Genes: menC (EDI28_01030, A0A444JU58)
  (1R,6R)-6-hydroxy-2-succinyl-cyclohexa-2,4-diene-1-carboxylate = 2-succinylbenzoate + H2O [RHEA:10196]
Member: isochorismate synthase (EC 5.4.4.2). Genes: menF (EDI28_01010, A0A444JUJ5)
  chorismate = isochorismate [RHEA:18985]
Member: 2-succinyl-5-enolpyruvyl-6-hydroxy-3-cyclohexene-1-carboxylic-acid synthase (EC 2.2.1.9). Genes: menD (EDI28_01015, A0A3S3ULA6)
  isochorismate + 2-oxoglutarate + H(+) = 5-enolpyruvoyl-6-hydroxy-2-succinyl-cyclohex-3-ene-1-carboxylate + CO2 [RHEA:25593]
Member: 2-succinyl-6-hydroxy-2,4-cyclohexadiene-1-carboxylate synthase (EC 4.2.99.20). Genes: menH (EDI28_01020, A0A3S3S2N3)
  5-enolpyruvoyl-6-hydroxy-2-succinyl-cyclohex-3-ene-1-carboxylate = (1R,6R)-6-hydroxy-2-succinyl-cyclohexa-2,4-diene-1-carboxylate + pyruvate [RHEA:25597]
Member: 1,4-dihydroxy-2-naphthoyl-CoA synthase (EC 4.1.3.36). Genes: menB (EDI28_01025, A0A3S3RAX5)
  2-succinylbenzoyl-CoA + H(+) = 1,4-dihydroxy-2-naphthoyl-CoA + H2O [RHEA:26562]
